Organism: Nonomuraea dietziae. Proteins placed by automatic annotation (unreviewed entries).

Sub-pathway: sirohydrochlorin from precorrin-2
Step 1 of 1: precorrin-2 dehydrogenase (EC 1.3.1.76). Genes: FHR33_003159 (A0A7W5YR97)
  precorrin-2 + NAD(+) = sirohydrochlorin + NADH + 2 H(+) [RHEA:15613]

Pathway: siroheme biosynthesis (porphyrin-containing compound metabolism) in Nonomuraea dietziae.
